Urea degradation in Marinobacter confluentis

Class: Nitrogen metabolism. Proteins placed by automatic annotation (unreviewed entries).

Sub-pathway: CO(2) and NH(3) from urea (urease route)
Step 1 of 1: urease (EC 3.5.1.5). Genes: ureB (E5Q11_08700, A0A4Z1BKR9), ureA (E5Q11_08705, A0A4Z1C037), ureC (E5Q11_08695, A0A4Z1CA16)
  urea + 2 H2O + H(+) = hydrogencarbonate + 2 NH4(+) [RHEA:20557]
